L-lysine biosynthesis via DAP pathway in Rhamnella rubrinervis

Class: Amino-acid biosynthesis. Proteins placed by automatic annotation (unreviewed entries).

Sub-pathway: (S)-tetrahydrodipicolinate from L-aspartate
Step 1 of 4: aspartate kinase (EC 2.7.2.4). Genes: FNV43_RR25647 (A0A8K0GIW7), FNV43_RR22400 (A0A8K0GSG9)
  L-aspartate + ATP = 4-phospho-L-aspartate + ADP [RHEA:23776]
Step 1 of 4: aspartate kinase (EC 2.7.2.4); homoserine dehydrogenase (EC 1.1.1.3). Genes: FNV43_RR18434 (A0A8K0GW58)
  L-aspartate + ATP = 4-phospho-L-aspartate + ADP [RHEA:23776]
  L-homoserine + NADP(+) = L-aspartate 4-semialdehyde + NADPH + H(+) [RHEA:15761]
Step 2 of 4: aspartate-semialdehyde dehydrogenase (EC 1.2.1.11). Genes: FNV43_RR26840 (A0A8K0GP50)
  L-aspartate 4-semialdehyde + phosphate + NADP(+) = 4-phospho-L-aspartate + NADPH + H(+) [RHEA:24284]
Step 3 of 4: 4-hydroxy-tetrahydrodipicolinate synthase (EC 4.3.3.7). Genes: FNV43_RR18244 (A0A8K0E479)
  L-aspartate 4-semialdehyde + pyruvate = (2S,4S)-4-hydroxy-2,3,4,5-tetrahydrodipicolinate + H2O + H(+) [RHEA:34171]

Sub-pathway: DL-2,6-diaminopimelate from LL-2,6-diaminopimelate
Step 1 of 1: diaminopimelate epimerase (EC 5.1.1.7). Genes: FNV43_RR15948 (A0A8K0GUR1)
  (2S,6S)-2,6-diaminopimelate = meso-2,6-diaminopimelate [RHEA:15393]
